Target: Ranbp3
Organism: Rattus norvegicus (translated from human by orthology)
Evidence: text mining, prediction, high-throughput screens or automatic expansion of pathway diagrams; not curated as such by hand
Identifier: A0A8I5ZVI9

Text-mined or predicted regulation:
1. E2f4 regulates transcription of Ranbp3 [HTRIdb, PAZAR, DoRothEA confidence D; PMID 17531812]
2. Transcription factors without a cited paper, each regulates transcription of Ranbp3: A0A8I5ZMQ8, Egr1, Ets1, Gata2, Hnf4a, Mitf, Zfp263 [PAZAR, DoRothEA confidence D]; A0A8I6ADX8, Hhex [ReMap, DoRothEA confidence D]; E2f6, Nrf1 [ENCODE-proximal]; Hsf1 [ARACNe-GTEx, ReMap, DoRothEA confidence C]; Myc [RegNetwork, TRED, DoRothEA confidence D]